Menaquinone biosynthesis in Azorhizobium caulinodans ORS 571

Class: Quinol/quinone metabolism. Proteins placed by automatic annotation (unreviewed entries).

Sub-pathway: menaquinol from 1,4-dihydroxy-2-naphthoate
Step 2 of 2: demethylmenaquinone methyltransferase (EC 2.1.1.163); 2-methoxy-6-polyprenyl-1,4-benzoquinol methylase (EC 2.1.1.201). Genes: ubiE (AZC_3919, A8IKK0)
  a 2-demethylmenaquinol + S-adenosyl-L-methionine = a menaquinol + S-adenosyl-L-homocysteine + H(+) [RHEA:42640]
  a 2-methoxy-6-(all-trans-polyprenyl)benzene-1,4-diol + S-adenosyl-L-methionine = a 5-methoxy-2-methyl-3-(all-trans-polyprenyl)benzene-1,4-diol + S-adenosyl-L-homocysteine + H(+) [RHEA:28286]
